# Warburg micro syndrome 1

Organism: Mus musculus
Source: Rat Genome Database disease ontology annotations
Evidence codes: ISO sequence orthology

A Warburg micro syndrome characterized by microcephaly, microphthalmia, microcornea, congenital cataracts, optic atrophy, cortical dysplasia, in particular corpus callosum hypoplasia, severely impaired intellectual development, spastic diplegia, and hypogonadism that has material basis in autosomal recessive inheritance of homozygous or compound heterozygous mutation in the RAB3GAP1 gene on chromosome 2q21.

Genes annotated directly (1):
- Rab3gap1 (RAB3 GTPase activating protein subunit 1): ISO from OMIM; ISO from ClinVar PMID:15216542

Identifier: DOID:0110716
Synonyms: Micro Syndrome 1; WARBM1
Parent terms: is a Warburg micro syndrome
